A KEGG organism pathway
Organism: Gallionella capsiferriformans (Prokaryotes > Bacteria > Betaproteobacteria > Gallionella)
The steps and any description are KEGG's general ones. This genome's genes are matched to them by orthology.

## Reactions
- 7-Methyl-3-oxo-6-octenoyl-CoA => 5-Methylhex-4-enoyl-CoA. 7-Methyl-3-oxo-6-octenoyl-CoA + CoA <=> 5-Methylhex-4-enoyl-CoA + Acetyl-CoA (R08091, EC 2.3.1.16). Catalysed by acetyl-CoA acyltransferase: Galf_1859.
- 5-Methyl-3-oxo-4-hexenoyl-CoA => 3-Methylcrotonyl-CoA. 5-Methyl-3-oxo-4-hexenoyl-CoA + CoA <=> 3-Methylcrotonyl-CoA + Acetyl-CoA (R08095, EC 2.3.1.16). Catalysed by acetyl-CoA acyltransferase: Galf_1859.

The pathway described above: Pinene, camphor and geraniol degradation - Gallionella capsiferriformans
KEGG pathway gca00907
Class: Metabolism > Metabolism of terpenoids and polyketides
